# syndactyly-telecanthus-anogenital and renal malformations syndrome

Organism: Mus musculus
Source: Rat Genome Database disease ontology annotations
Evidence codes: ISO sequence orthology

A syndrome characterized by toe syndactyly, telecanthus and anogenital and renal malformations that has material basis in heterozygous mutation in the FAM58A gene on chromosome Xq28.

Genes annotated directly (1):
- Ccnq (cyclin Q): ISO from OMIM; ISO from CTD PMID:18297069; ISO from ClinVar PMID:25741868

Identifier: DOID:0111931
Synonyms: STAR; STAR Syndrome; Syndactyly with Renal and Anogenital Malformations; toe syndactyly, telecanthus, and anogenital and renal malformations
Parent terms: is a autosomal dominant disease; is a syndactyly; is a syndrome; is a Urogenital Abnormalities; is a Hypertelorism
